Organism: Nonomuraea dietziae. Proteins placed by automatic annotation (unreviewed entries).

Member. Genes: FHR33_009657 (A0A7W5VK16)
  a CDP-1,2-diacyl-sn-glycerol + 1D-myo-inositol 3-phosphate = a 1,2-diacyl-sn-glycero-3-phospho-(1D-myo-inositol-3-phosphate) + CMP + H(+) [RHEA:60504]
  1,2-di-(9Z-octadecenoyl)-sn-glycero-3-cytidine-5'-diphosphate + 1D-myo-inositol 3-phosphate = 1,2-di-(9Z-octadecenoyl)-sn-glycero-3-phospho-(1D-myo-inositol-3-phosphate) + CMP + H(+) [RHEA:61216]

Pathway: phosphatidylinositol phosphate biosynthesis (phospholipid metabolism) in Nonomuraea dietziae.
